# Phosphotransferase system (PTS) - Halomonas aestuarii
KEGG pathway hsi02060
Organism: Halomonas aestuarii (Prokaryotes > Bacteria > other Gammaproteobacteria > Halomonas)
Genes are placed on KEGG's reference pathway by orthology. The organism may not use every step.
Class: Environmental Information Processing > Membrane transport

The phosphoenolpyruvate (PEP)-dependent phosphotransferase system (PTS) is a major mechanism used by bacteria for uptake of carbohydrates, particularly hexoses, hexitols, and disaccharides, where the source of energy is from PEP. The PTS consists of two general components, enzyme I (EI) and histidine phosphocarrier protein (HPr), and of membrane-bound sugar specific permeases (enzymes II). Each enzyme II (EII) complex consists of one or two hydrophobic integral membrane domains (domains C and D) and two hydrophilic domains (domains A and B). EII complexes may exist as distinct proteins or as a single multidomain protein. The PTS catalyzes the uptake of carbohydrates and their conversion into their respective phosphoesters during transport. There are four successive phosphoryl transfers in the PTS. Initial autophosphorylation of EI, using PEP as a substrate, is followed by transfer of the phosphoryl group from EI to HPr. EIIA catalyzes the self-phosphoryl transfer from HPr after which the phosphoryl group is transferred to histidine or cysteine residues of EIIB. The sugar is transported through the membrane-bound EIIC and is phosphorylated by the appropriate sugar-specific EIIB.

[Interactions and regulation (reference wiring, genes placed by orthology)]
Key: -> activation, -| inhibition, => induced expression, =| repressed expression, --- binding, -+- dissociation, ..> indirect effect, -/- lost interaction, ... state change.
BOX17_03405 [ptsP] -> BOX17_01940 [ptsO] (phosphorylation)
BOX17_01940 [ptsO] -> BOX17_01930 [ptsN] (phosphorylation)
Nitrogen is linked to BOX17_01930 [ptsN] (relation type not given)

[Genes]
BOX17_03405: phosphoenolpyruvate--protein phosphotransferase [K08484; EC 2.7.3.9]
BOX17_01940: phosphate ABC transporter permease [K08485]
BOX17_01930: PTS IIA-like nitrogen-regulatory protein PtsN [K02806; EC 2.7.1.-]
